Organism: Chloropsis hardwickii. Proteins placed by automatic annotation (unreviewed entries).

Sub-pathway: S-adenosylmethioninamine from S-adenosyl-L-methionine
Step 1 of 1: adenosylmethionine decarboxylase (EC 4.1.1.50). Genes: Amd1 (CHLHAR_R11024, A0A850V2J4)
  S-adenosyl-L-methionine + H(+) = S-adenosyl 3-(methylsulfanyl)propylamine + CO2 [RHEA:15981]

Pathway: S-adenosylmethioninamine biosynthesis (amine and polyamine biosynthesis) in Chloropsis hardwickii.
